A KEGG organism pathway
Organism: Cetobacterium somerae (Prokaryotes > Bacteria > Fusobacteriota > Cetobacterium)
Genes are placed on KEGG's reference pathway by orthology. The organism may not use every step.

Reaction sequence 1 (genes listed for only part of it)
1. GTP => 2,5-Diamino-6-(5-phospho-D-ribosylamino)pyrimidin-4(3H)-one. GTP + 4 H2O <=> Formate + 2,5-Diamino-6-(5-phospho-D-ribosylamino)pyrimidin-4(3H)-one + 2 Orthophosphate (R00425, EC 3.5.4.25). Catalysed by 3,4-dihydroxy 2-butanone 4-phosphate synthase / GTP cyclohydrolase II: MKD34_06025.
2. 2,5-Diamino-6-(5-phospho-D-ribosylamino)pyrimidin-4(3H)-one => 5-Amino-6-(5'-phosphoribosylamino)uracil. 2,5-Diamino-6-(5-phospho-D-ribosylamino)pyrimidin-4(3H)-one + H2O <=> 5-Amino-6-(5'-phosphoribosylamino)uracil + Ammonia (R03459, EC 3.5.4.26). Catalysed by diaminohydroxyphosphoribosylaminopyrimidine deaminase / 5-amino-6-(5-phosphoribosylamino)uracil reductase: ribD (MKD34_06015).
3. 5-Amino-6-(5'-phosphoribosylamino)uracil => 5-Amino-6-(5'-phospho-D-ribitylamino)uracil. 5-Amino-6-(5'-phospho-D-ribitylamino)uracil + NADP+ <=> 5-Amino-6-(5'-phosphoribosylamino)uracil + NADPH + H+ (R03458, EC 1.1.1.193). Catalysed by diaminohydroxyphosphoribosylaminopyrimidine deaminase / 5-amino-6-(5-phosphoribosylamino)uracil reductase: ribD.
4. 5-Amino-6-(5'-phospho-D-ribitylamino)uracil => 5-Amino-6-(1-D-ribitylamino)uracil. Reaction R07280. No gene is listed for this step.
5. New starting compound: D-Ribulose 5-phosphate => L-3,4-Dihydroxybutan-2-one 4-phosphate. D-Ribulose 5-phosphate <=> L-3,4-Dihydroxybutan-2-one 4-phosphate + Formate (R07281, EC 4.1.99.12). Catalysed by 3,4-dihydroxy 2-butanone 4-phosphate synthase / GTP cyclohydrolase II: MKD34_06025.
6. 5-Amino-6-(1-D-ribitylamino)uracil + L-3,4-Dihydroxybutan-2-one 4-phosphate => 6,7-Dimethyl-8-(D-ribityl)lumazine. 5-Amino-6-(1-D-ribitylamino)uracil + L-3,4-Dihydroxybutan-2-one 4-phosphate <=> 6,7-Dimethyl-8-(D-ribityl)lumazine + 2 H2O + Orthophosphate (R04457, EC 2.5.1.78). Catalysed by 6,7-dimethyl-8-ribityllumazine synthase: ribE (MKD34_06010).
7. 6,7-Dimethyl-8-(D-ribityl)lumazine => Riboflavin. 2 6,7-Dimethyl-8-(D-ribityl)lumazine <=> Riboflavin + 5-Amino-6-(1-D-ribitylamino)uracil (R00066, EC 2.5.1.9). Catalysed by riboflavin synthase: MKD34_06020.
8. Riboflavin => FMN. ATP + Riboflavin <=> ADP + FMN (R00549, EC 2.7.1.26). Catalysed by riboflavin kinase / FMN adenylyltransferase: MKD34_05520.
9. FMN => FAD. ATP + FMN <=> Diphosphate + FAD (R00161, EC 2.7.7.2). Catalysed by riboflavin kinase / FMN adenylyltransferase: MKD34_05520.

Further reactions
Prenol => Dimethylallyl phosphate. Prenol + ATP <=> Dimethylallyl phosphate + ADP (R12897, EC 2.7.1.-). Catalysed by hydroxyethylthiazole kinase: thiM (MKD34_11210).

This pathway is Riboflavin metabolism - Cetobacterium somerae.
KEGG pathway csom00740
Class: Metabolism > Metabolism of cofactors and vitamins
